Tyrosine metabolism - Thermodesulfomicrobium sp. WS
KEGG pathway thew00350
Organism: Thermodesulfomicrobium sp. WS (Prokaryotes > Bacteria > Thermodesulfobacteriota > Thermodesulfomicrobium)
Derived from the reference map by orthology, which does not show that the pathway is active here.
Class: Metabolism > Amino acid metabolism

[Reactions]
  L-Tyrosine <=> 3-(4-Hydroxyphenyl)pyruvate. L-Tyrosine + 2-Oxoglutarate <=> 3-(4-Hydroxyphenyl)pyruvate + L-Glutamate (R00734, EC 2.6.1.1, 2.6.1.9). Catalysed by aspartate aminotransferase: aspB (TDMWS_06550); histidinol-phosphate aminotransferase: hisC (TDMWS_18230); aspartate aminotransferase: TDMWS_01250.
  3,4-Dihydroxyphenylethyleneglycol <=> 3,4-Dihydroxymandelaldehyde. 3,4-Dihydroxyphenylethyleneglycol + NAD+ <=> 3,4-Dihydroxymandelaldehyde + NADH + H+ (R04880, EC 1.1.1.1). Catalysed by alcohol dehydrogenase: TDMWS_21190; alcohol dehydrogenase: TDMWS_21180.
